D-ribose degradation in Teratosphaeria nubilosa

Class: Carbohydrate metabolism. Proteins placed by automatic annotation (unreviewed entries).

Sub-pathway: D-ribose 5-phosphate from beta-D-ribopyranose
Step 2 of 2: ribokinase (EC 2.7.1.15). Genes: EJ03DRAFT_292559 (A0A6G1LAX8)
  D-ribose + ATP = D-ribose 5-phosphate + ADP + H(+) [RHEA:13697]
